Cysteine and methionine metabolism - Gymnodinialimonas ceratoperidinii
KEGG pathway gce00270
Organism: Gymnodinialimonas ceratoperidinii (Prokaryotes > Bacteria > Alphaproteobacteria > Gymnodinialimonas)
Projected from a reference pathway through KEGG orthologs, so not all of it need apply to this organism.
Class: Metabolism > Amino acid metabolism

Cysteine and methionine are sulfur-containing amino acids. Cysteine is synthesized from serine through different pathways in different organism groups. In bacteria and plants, cysteine is converted from serine (via acetylserine) by transfer of hydrogen sulfide. In animals, methionine-derived homocysteine is used as sulfur source and its condensation product with serine (cystathionine) is converted to cysteine. Cysteine is metabolized to pyruvate in multiple routes. Methionine is an essential amino acid, which animals cannot synthesize. In bacteria and plants, methionine is synthesized from aspartate. S-Adenosylmethionine (SAM), synthesized from methionine and ATP, is a methyl group donor in many important transfer reactions including DNA methylation for regulation of gene expression. SAM may also be used to regenerate methionine in the methionine salvage pathway.

## Methionine biosynthesis, aspartate => homoserine => methionine (module M00017, complete in this genome)
(1) L-Aspartate => 4-Phospho-L-aspartate. ATP + L-Aspartate <=> ADP + 4-Phospho-L-aspartate (R00480, EC 2.7.2.4). Catalysed by aspartate kinase: KYE46_06690.
(2) 4-Phospho-L-aspartate => L-Aspartate 4-semialdehyde. L-Aspartate 4-semialdehyde + Orthophosphate + NADP+ <=> 4-Phospho-L-aspartate + NADPH + H+ (R02291, EC 1.2.1.11). Catalysed by aspartate-semialdehyde dehydrogenase: KYE46_01505.
(3) L-Aspartate 4-semialdehyde <=> L-Homoserine. L-Homoserine + NAD+ <=> L-Aspartate 4-semialdehyde + NADH + H+ (R01773, EC 1.1.1.3). Catalysed by homoserine dehydrogenase: KYE46_07430. Alternatively: L-Homoserine + NADP+ <=> L-Aspartate 4-semialdehyde + NADPH + H+ (R01775, EC 1.1.1.3). Catalysed by homoserine dehydrogenase: KYE46_07430.
(4) L-Homoserine <=> O-Succinyl-L-homoserine. Succinyl-CoA + L-Homoserine <=> CoA + O-Succinyl-L-homoserine (R01777, EC 2.3.1.46). Catalysed by homoserine O-succinyltransferase/O-acetyltransferase: metA (KYE46_10610).
(5) O-Succinyl-L-homoserine => L-Cystathionine. O-Succinyl-L-homoserine + L-Cysteine <=> L-Cystathionine + Succinate (R03260, EC 2.5.1.48). Catalysed by cystathionine gamma-synthase: KYE46_10435.
(6) From the product of step 3: L-Homoserine => O-Phospho-L-homoserine. Reaction R01771. No gene is listed for this step.
(7) O-Phospho-L-homoserine => L-Cystathionine. Reaction R13363. No gene is listed for this step.
(8) L-Cystathionine => L-Homocysteine. L-Cystathionine + H2O <=> L-Homocysteine + Ammonia + Pyruvate (R01286, EC 4.4.1.13). Catalysed by cysteine-S-conjugate beta-lyase: KYE46_00425.
(9) L-Homocysteine => L-Methionine. 5-Methyltetrahydrofolate + L-Homocysteine <=> Tetrahydrofolate + L-Methionine (R00946, EC 2.1.1.13). Catalysed by 5-methyltetrahydrofolate--homocysteine methyltransferase: bmt (KYE46_11515), KYE46_11780. Alternatively: 5-Methyltetrahydropteroyltri-L-glutamate + L-Homocysteine <=> Tetrahydropteroyltri-L-glutamate + L-Methionine (R04405, EC 2.1.1.14). Catalysed by 5-methyltetrahydropteroyltriglutamate--homocysteine methyltransferase: KYE46_15020.

## Cysteine biosynthesis, serine => cysteine (module M00021, complete in this genome)
(1) L-Serine <=> O-Acetyl-L-serine. L-Serine + Acetyl-CoA <=> O-Acetyl-L-serine + CoA (R00586, EC 2.3.1.30). Catalysed by serine O-acetyltransferase: cysE (KYE46_13165).
(2) O-Acetyl-L-serine + Hydrogen sulfide => L-Cysteine. O-Acetyl-L-serine + Hydrogen sulfide <=> L-Cysteine + Acetate (R00897, EC 2.5.1.47). Catalysed by cysteine synthase: KYE46_11700, KYE46_16715.

## Methionine degradation (module M00035, partly present)
(1) L-Methionine => S-Adenosyl-L-methionine. Orthophosphate + Diphosphate + S-Adenosyl-L-methionine <=> ATP + L-Methionine + H2O (R00177, EC 2.5.1.6). Catalysed by S-adenosylmethionine synthetase: metK (KYE46_16810).
(2) S-Adenosyl-L-methionine => S-Adenosyl-L-homocysteine. Reaction R04858. No gene is listed for this step.
(3) S-Adenosyl-L-homocysteine => L-Homocysteine. S-Adenosyl-L-homocysteine + H2O <=> Adenosine + L-Homocysteine (R00192, EC 3.13.2.1). Catalysed by adenosylhomocysteinase: ahcY (KYE46_02540).
(4) L-Serine + L-Homocysteine => L-Cystathionine. Reaction R01290. No gene is listed for this step.

## Further reactions
S-Adenosyl-L-methionine => S-Adenosylmethioninamine. S-Adenosyl-L-methionine + H+ <=> S-Adenosylmethioninamine + CO2 (R00178, EC 4.1.1.50). Catalysed by S-adenosylmethionine decarboxylase: speD (KYE46_10860).
S-Adenosylmethioninamine => 5'-Methylthioadenosine. S-Adenosylmethioninamine + Putrescine <=> 5'-Methylthioadenosine + Spermidine (R01920, EC 2.5.1.16). Catalysed by spermidine synthase: KYE46_04420.
5'-Methylthioadenosine => S-Methyl-5-thio-D-ribose 1-phosphate. 5'-Methylthioadenosine + Orthophosphate <=> Adenine + S-Methyl-5-thio-D-ribose 1-phosphate (R01402, EC 2.4.2.28). Catalysed by 5'-methylthioadenosine phosphorylase: KYE46_06615; purine-nucleoside/S-methyl-5'-thioadenosine phosphorylase / adenosine deaminase: pgeF (KYE46_05990).
4-Methylthio-2-oxobutanoic acid => L-Methionine. 4-Methylthio-2-oxobutanoic acid + L-Glutamate <=> L-Methionine + 2-Oxoglutarate (R07396, EC 2.6.1.57). Catalysed by aromatic-amino-acid transaminase: KYE46_01195.
Methanethiol => L-Methionine. O-Acetyl-L-homoserine + Methanethiol <=> L-Methionine + Acetate (R00651, EC 2.5.1.49). Catalysed by O-acetylhomoserine (thiol)-lyase: KYE46_08830.
5'-Methylthioadenosine => 5'-S-Methyl-5'-thioinosine. 5'-Methylthioadenosine + H2O <=> 5'-S-Methyl-5'-thioinosine + Ammonia (R09660, EC 3.5.4.31). Catalysed by 5-methylthioadenosine/S-adenosylhomocysteine deaminase: KYE46_04985.
S-Inosyl-L-homocysteine => S-Adenosyl-L-homocysteine. S-Adenosyl-L-homocysteine + H2O <=> S-Inosyl-L-homocysteine + Ammonia (R00193, EC 3.5.4.28). Catalysed by 5-methylthioadenosine/S-adenosylhomocysteine deaminase: KYE46_04985.
L-Homoserine => O-Acetyl-L-homoserine. Acetyl-CoA + L-Homoserine <=> CoA + O-Acetyl-L-homoserine (R01776, EC 2.3.1.31). Catalysed by homoserine O-succinyltransferase/O-acetyltransferase: metA.
O-Acetyl-L-homoserine => L-Homocysteine. O-Acetyl-L-homoserine + Hydrogen sulfide <=> L-Homocysteine + Acetate (R01287, EC 2.5.1.49). Catalysed by O-acetylhomoserine (thiol)-lyase: KYE46_08830.
O-Acetyl-L-homoserine => L-Homocysteine. O-Acetyl-L-homoserine + Thiosulfate + Thioredoxin + H+ <=> L-Homocysteine + Sulfite + Thioredoxin disulfide + Acetate (R02026). Catalysed by cystathionine gamma-synthase: KYE46_10435; O-acetylhomoserine (thiol)-lyase: KYE46_08830.
O-Acetyl-L-homoserine => L-Cystathionine. O-Acetyl-L-homoserine + L-Cysteine <=> L-Cystathionine + Acetate (R03217, EC 2.5.1.48). Catalysed by cystathionine gamma-synthase: KYE46_10435.
O-Succinyl-L-homoserine => 2-Oxobutanoate. O-Succinyl-L-homoserine + H2O <=> 2-Oxobutanoate + Succinate + Ammonia (R00999, EC 2.5.1.48). Catalysed by cystathionine gamma-synthase: KYE46_10435.
2-Oxobutanoate <=> (S)-2-Aminobutanoate. (S)-2-Aminobutanoate + 2-Oxoglutarate <=> 2-Oxobutanoate + L-Glutamate (R10991, EC 2.6.1.42). Catalysed by branched-chain amino acid aminotransferase: KYE46_01460, KYE46_04475, KYE46_08190.
(S)-2-Aminobutanoate => gamma-L-Glutamyl-L-2-aminobutyrate. ATP + L-Glutamate + (S)-2-Aminobutanoate <=> ADP + Orthophosphate + gamma-L-Glutamyl-L-2-aminobutyrate (R10993, EC 6.3.2.2). Catalysed by glutamate---cysteine ligase: KYE46_03540.
O-Succinyl-L-homoserine => L-Homocysteine. O-Succinyl-L-homoserine + Hydrogen sulfide <=> L-Homocysteine + Succinate (R01288, EC 2.5.1.48, 2.5.1.-). Catalysed by cystathionine gamma-synthase: KYE46_10435; O-succinylhomoserine sulfhydrylase: metZ (KYE46_12355).
L-Cysteine <=> Pyruvate. L-Cysteine + H2O <=> Hydrogen sulfide + Pyruvate + Ammonia (R00782, EC 4.4.1.13). Catalysed by cysteine-S-conjugate beta-lyase: KYE46_00425.
3-Sulfino-L-alanine => 3-Sulfinylpyruvate. 3-Sulfino-L-alanine + 2-Oxoglutarate <=> 3-Sulfinylpyruvate + L-Glutamate (R02619, EC 2.6.1.1). Catalysed by aspartate aminotransferase: KYE46_09100.
Mercaptopyruvate => Pyruvate. Mercaptopyruvate + Thioredoxin <=> Hydrogen sulfide + Pyruvate + Thioredoxin disulfide (R03105, EC 2.8.1.2). Catalysed by thiosulfate/3-mercaptopyruvate sulfurtransferase: sseA (KYE46_01185).
L-Cysteine <=> Mercaptopyruvate. L-Cysteine + 2-Oxoglutarate <=> Mercaptopyruvate + Glutamate (R00896, EC 2.6.1.1). Catalysed by aspartate aminotransferase: KYE46_09100.
L-Cysteate <=> 3-Sulfopyruvate. L-Cysteate + 2-Oxoglutarate <=> 3-Sulfopyruvate + L-Glutamate (R02433, EC 2.6.1.1). Catalysed by aspartate aminotransferase: KYE46_09100.
L-Cystine => Thiocysteine. L-Cystine + H2O <=> Pyruvate + Ammonia + Thiocysteine (R02408, EC 4.4.1.13). Catalysed by cysteine-S-conjugate beta-lyase: KYE46_00425.
L-Serine => Dehydroalanine. L-Serine <=> Dehydroalanine + H2O (R00590, EC 4.3.1.17). Catalysed by L-serine dehydratase: KYE46_02220.
O-Phospho-L-serine <=> 3-Phosphonooxypyruvate. O-Phospho-L-serine + 2-Oxoglutarate <=> 3-Phosphonooxypyruvate + L-Glutamate (R04173, EC 2.6.1.52). Catalysed by phosphoserine aminotransferase: KYE46_01995.
3-Phosphonooxypyruvate <=> 3-Phospho-D-glycerate. 3-Phospho-D-glycerate + NAD+ <=> 3-Phosphonooxypyruvate + NADH + H+ (R01513, EC 1.1.1.95). Catalysed by D-3-phosphoglycerate dehydrogenase / 2-oxoglutarate reductase: serA (KYE46_02000).
O-Phospho-L-serine => L-Cysteine. O-Phospho-L-serine + Hydrogen sulfide <=> L-Cysteine + Orthophosphate (R07274, EC 2.5.1.47). Catalysed by cysteine synthase: KYE46_11700, KYE46_16715.
L-Methionine S-oxide => L-Methionine. L-Methionine + Thioredoxin disulfide + H2O <=> L-Methionine S-oxide + Thioredoxin (R02025, EC 1.8.4.14). Catalysed by L-methionine (R)-S-oxide reductase: KYE46_02660.
(2R)-3-Sulfolactate <=> 3-Sulfopyruvate. (2R)-3-Sulfolactate + NAD+ <=> 3-Sulfopyruvate + NADH + H+ (R07136, EC 1.1.1.37). Catalysed by malate dehydrogenase: mdh (KYE46_04245).
(2R)-3-Sulfolactate <=> 3-Sulfopyruvate. (2R)-3-Sulfolactate + NADP+ <=> 3-Sulfopyruvate + NADPH + H+ (R07137, EC 1.1.1.338). Catalysed by (2R)-3-sulfolactate dehydrogenase (NADP+): KYE46_09860.

## Modules complete in this genome
Cysteine biosynthesis, serine => cysteine (M00021)
Methionine biosynthesis, aspartate => homoserine => methionine (M00017)
